mRNA surveillance pathway - Chondrus crispus (carragheen)
KEGG pathway ccp03015
Organism: Chondrus crispus (carragheen) (Eukaryotes > Plants > Red algae > Florideophyceae)
The steps and any description are KEGG's general ones. This genome's genes are matched to them by orthology.
Only part of this genome's gene assignments is listed here.
Class: Genetic Information Processing > Translation

The mRNA surveillance pathway is a quality control mechanism that detects and degrades abnormal mRNAs. These pathways include nonsense-mediated mRNA decay (NMD), nonstop mRNA decay (NSD), and no-go decay (NGD). NMD is a mechanism that eliminates mRNAs containing premature translation-termination codons (PTCs). In vertebrates, PTCs trigger efficient NMD when located upstream of an exon junction complex (EJC). Upf3, together with Upf1 and Upf2, may signal the presence of the PTC to the 5'end of the transcript, resulting in decapping and rapid exonucleolytic digestion of the mRNA. In the NSD pathway, which targets mRNAs lacking termination codons, the ribosome is believed to translate through the 3' untranslated region and stall at the end of the poly(A) tail. NSD involves an eRF3-like protein, Ski7p, which is hypothesized to bind the empty A site of the ribosome and recruit the exosome to degrade the mRNA from the 3' end. NGD targets mRNAs with stalls in translation elongation for endonucleolytic cleavage in a process involving the Dom34 and Hbs1 proteins.

Interactions and regulation (reference wiring, genes placed by orthology):
- Key: -> activation, -| inhibition, => induced expression, =| repressed expression, --- binding, -+- dissociation, ..> indirect effect, -/- lost interaction, ... state change.
- CHC_T00010011001 [CPSF3] --- the complex of CHC_T00004189001 [PFS2] + CHC_T00008549001 [WDR82] + CHC_T00008630001 [PPP1C] + CHC_T00004176001 [SSU72]

Genes:
- CHC_T00002741001: hypothetical protein [K00565; EC 2.1.1.56]
- CHC_T00008673001: Peptide chain release factor eRF, subunit 1 [K03265]
- CHC_T00002788001: hypothetical protein [K03456]
- CHC_T00009030001: protein phosphatase 2a [K04382; EC 3.1.3.16]
- CHC_T00008630001: serine/threonine protein phosphatase PP1 catalytic subunit [K06269; EC 3.1.3.16]
- CHC_T00003943001: hypothetical protein [K11583]
- CHC_T00004635001: hypothetical protein [K11584]
- CHC_T00010060001: Putative ATP-dependent RNA helicase, Uap56 [K12812; EC 5.6.2.7]
- CHC_T00003214001: hypothetical protein [K13025; EC 5.6.2.7]
- CHC_T00010113001: eukaryotic translation initiation factor 4A [K13025; EC 5.6.2.7]
- CHC_T00010036001: Poly(A) polymerase [K14376; EC 2.7.7.19]
- CHC_T00010077001: pre-mRNA cleavage complex II protein Clp1, putative [K14399; EC 2.7.1.78]
- CHC_T00010011001: Cleavage and polyadenylation specificity factor, 73kDa variant [K14403; EC 3.1.27.-]
- CHC_T00010225001: hnRNP-like protein, RNA recognition motif (RRM)-containing protein [K14411]
- CHC_T00009014001: HBS1 protein [K14416]
- CHC_T00008549001: WD repeat-containing protein [K14962]
- CHC_T00004189001: hypothetical protein [K15542]
- CHC_T00004176001: hypothetical protein [K15544; EC 3.1.3.16]
- CHC_T00009449001: poly-A RNA export protein DBP5 [K18655; EC 5.6.2.7]
